pyrimidine deoxyribonucleotide phosphorylation

Organism: Triticum urartu
Source: WheataCyc enzyme list, placed on PMN pathways by enzyme name (computationally predicted pathway/genome database)

Reaction steps:
1. ATP + dCMP => ADP + dCDP (EC 2.7.4.25, 2.7.4.14, 2.7.4.13; RXN-7913)
   enzyme: dCMP kinase, encoded by TuG1812G0200001694.01, TuG1812G0500000802.01
2. ATP + dCDP => ADP + dCTP (EC 2.7.4.6; DCDPKIN-RXN)
   no enzyme is linked to this step in the database
3. ATP + dTMP => ADP + dTDP (EC 2.7.4.12, 2.7.4.13, 2.7.4.9; DTMPKI-RXN)
   enzyme: dTMP kinase, encoded by TuG1812G0200001580.01, TuG1812G0100001322.01
4. ATP + dTDP => ADP + dTTP (EC 2.7.4.6; DTDPKIN-RXN)
   no enzyme is linked to this step in the database

Genes (4): TuG1812G0200001694.01, TuG1812G0500000802.01, TuG1812G0200001580.01, TuG1812G0100001322.01

Identifier: PWY-7197
Pathway class: Metabolic Clusters; Pyrimidine Nucleotide Salvage
Part of: superpathway of pyrimidine deoxyribonucleoside salvage
Evidence in the reference record: experimental

Summary (from the reference record of this pathway):
General Background Deoxyribonucleotides are synthesised de novo at the diphosphate level through reduction of the 2’-hydroxyl group of the corresponding ribonucleotides (see pyrimidine deoxyribonucleotides de novo biosynthesis I). This reduction is mediated by the key enzyme ribonucleoside-diphosphate reductase. The de novo synthesis of ribonucleotides is very expensive, and organisms have adapted to salvage potential precursors from their environment. Since nucleotides can not be imported into the cell due to the negative charge of the phosphate groups, salvage is limited to free bases and nucleosides. Salvage is very important for many types of organisms and cells. It has been shown that in quiescent or terminally differentiated mammalian cells, resting in the G0 phase, ribonucleotide reductase is not produced due to a block during transcription and the cells rely on salvage for deoxyribonucleotides for DNA repair [PMID 3044582, 1696835]. Similarly, the salvage pathway is the sole provider of deoxyribonucleotides to be used in DNA repair or mitochondrial DNA replication in G1 cells. Studies with the plant Arabidopsis thaliana showed that uracil salvage is necessary for early development [PMID 19563437] and that uridine salvage plays a crucial role in photoassimilate allocation and partioning [PMID 21828290]. The deoxyribonucleosides enter through the cell membrane by facilitated diffusion via a low affinity, high capacity, non-concentrative nucleoside carrier protein with a wide specificity, possessed by almost all animal cells [PMID 3048401]. The next step in the salvage pathway is the phosphorylation of the nucleosides to monophosphates. Once phosphorylation occurs, the nucleotides are trapped intracellularly due to their negative charge. About This Pathway As shown in the pathway pyrimidine deoxyribonucleosides salvage, the deoxyribonucleosides are imported into the cell and phosphorylated by deoxyribonucleoside kinases at the 5' position. The monophosphates are then phosphorylated further to form the triphosphates that are required for DNA synthesis, as described in this pathway. dTMP is phosphorylated to the diphosphate form by a specific dTMP kinase (EC 2.7.4.9), while dCMP is phosphorylated in eukaryotes by the bifunctional UMP/CMP kinase (EC 2.7.4.14) and in prokaryotes by a dedicated (d)CMP kinase (EC 2.7.4.25). Both diphosphates, dUDP and dCDP, are phosphorylated to the triphosphate forms by the broad-substrate range nucleoside-diphosphate kinase (EC 2.7.4.6).
